Pathway: Mannose type O-glycan biosynthesis - Bacillus rossius redtenbacheri
KEGG pathway bror00515
Organism: Bacillus rossius redtenbacheri (Eukaryotes > Animals > Insects > other Insecta)
Derived from the reference map by orthology, which does not show that the pathway is active here.
Class: Metabolism > Glycan biosynthesis and metabolism

[O-glycan biosynthesis, mannose type (core M3) (module M00872, partly present)]
1. Dolichyl phosphate D-mannose + [Protein]-L-serine => (Man)1 (Ser/Thr)1. Dolichyl phosphate D-mannose + [Protein]-L-serine <=> Dolichyl phosphate + G13027 (R07620, EC 2.4.1.109). Catalysed by dolichyl-phosphate-mannose-protein mannosyltransferase: twisted (134535780), rt (134537796).
2. (Man)1 (Ser/Thr)1 => (GlcNAc)1 (Man)1 (Ser/Thr)1. Reaction R11407. No gene is listed for this step.
3. (GlcNAc)1 (Man)1 (Ser/Thr)1 => O-mannose core M3. G13087 + UDP-N-acetyl-D-galactosamine <=> O-mannose core M3 + UDP (R12292, EC 2.4.1.313). Catalysed by beta-1,3-N-acetylgalactosaminyltransferase 2: 134530927.
4. O-mannose core M3 => Phospho-core M3. O-mannose core M3 + ATP <=> Phospho-core M3 + ADP (R12293, EC 2.7.1.183). Catalysed by glycoprotein-mannosyl O6-kinase: 134536956.
5. New starting compound: CTP + D-Ribitol 5-phosphate => CDP-ribitol. CTP + D-Ribitol 5-phosphate <=> Diphosphate + CDP-ribitol (R02921, EC 2.7.7.40). Catalysed by D-ribitol-5-phosphate cytidylyltransferase: 134527711.
6. CDP-ribitol + Phospho-core M3 => (GalNAc)1 (GlcNAc)1 (Man)1 (Rib-ol)1 (P)2 (Ser/Thr)1. Phospho-core M3 + CDP-ribitol <=> G13093 + CMP (R12294, EC 2.7.8.-). Catalysed by fukutin: 134527394.
7. (GalNAc)1 (GlcNAc)1 (Man)1 (Rib-ol)1 (P)2 (Ser/Thr)1 => (GalNAc)1 (GlcNAc)1 (Man)1 (Rib-ol)2 (P)3 (Ser/Thr)1. G13093 + CDP-ribitol <=> G13094 + CMP (R12295, EC 2.7.8.-). Catalysed by fukutin-related protein: 134532633.
8. (GalNAc)1 (GlcNAc)1 (Man)1 (Rib-ol)2 (P)3 (Ser/Thr)1 => (GalNAc)1 (GlcNAc)1 (Man)1 (Rib-ol)2 (Xyl)1 (P)3 (Ser/Thr)1. UDP-D-xylose + G13094 <=> UDP + G13095 (R12244, EC 2.4.2.61). Catalysed by alpha-dystroglycan beta1,4-xylosyltransferase: 134529340.
9. (GalNAc)1 (GlcNAc)1 (Man)1 (Rib-ol)2 (Xyl)1 (P)3 (Ser/Thr)1 => (GalNAc)1 (GlcA)1 (GlcNAc)1 (Man)1 (Rib-ol)2 (Xyl)1 (P)3 (Ser/Thr)1. Reaction R12296. No gene is listed for this step.
10. (GalNAc)1 (GlcA)1 (GlcNAc)1 (Man)1 (Rib-ol)2 (Xyl)1 (P)3 (Ser/Thr)1 => (GalNAc)1 (GlcA)1 (GlcNAc)1 (Man)1 (Rib-ol)2 (Xyl)2 (P)3 (Ser/Thr)1. G13096 + UDP-D-xylose <=> G13097 + UDP (R12297, EC 2.4.2.-). Catalysed by glycosyltransferase-like protein LARGE: 134538766.
11. (GalNAc)1 (GlcA)1 (GlcNAc)1 (Man)1 (Rib-ol)2 (Xyl)2 (P)3 (Ser/Thr)1 => (GalNAc)1 (GlcA)2 (GlcNAc)1 (Man)1 (Rib-ol)2 (Xyl)2 (P)3 (Ser/Thr)1. G13097 + UDP-D-glucuronate <=> G13098 + UDP (R12298, EC 2.4.1.-). Catalysed by glycosyltransferase-like protein LARGE: 134538766.

[Further reactions]
- (Man)1 (Ser/Thr)1 => (GlcNAc)1 (Man)1 (Ser/Thr)1. UDP-N-acetyl-D-glucosamine + G13027 <=> UDP + G13026 (R07619, EC 2.4.1.-). Catalysed by beta-1,2-N-acetylglucosaminyltransferase: 134529820.
